# RNA biosynthesis > transcriptional regulation > transcription factor (bHLH)

Organism: Marchantia polymorpha
Source: MapMan bin assignment (PLAZA 5.0)

Genes assigned to this bin (52):
Mapoly0001s0259, Mapoly0012s0026, Mapoly0012s0202, Mapoly0013s0167, Mapoly0015s0001, Mapoly0015s0003, Mapoly0016s0110, Mapoly0018s0018, Mapoly0021s0100, Mapoly0021s0101, Mapoly0024s0106, Mapoly0025s0044, Mapoly0028s0058, Mapoly0028s0060, Mapoly0028s0062, Mapoly0028s0100, Mapoly0028s0101, Mapoly0029s0130, Mapoly0029s0135, Mapoly0030s0141, Mapoly0031s0072, Mapoly0031s0074, Mapoly0031s0075, Mapoly0031s0076, Mapoly0031s0161,
Mapoly0034s0053, Mapoly0035s0146, Mapoly0037s0007, Mapoly0038s0058, Mapoly0039s0003, Mapoly0039s0059, Mapoly0039s0068, Mapoly0040s0112, Mapoly0048s0099, Mapoly0054s0021, Mapoly0055s0052, Mapoly0072s0077, Mapoly0072s0080, Mapoly0073s0051, Mapoly0073s0059, Mapoly0091s0008, Mapoly0098s0046, Mapoly0100s0033, Mapoly0114s0037, Mapoly0124s0021, Mapoly0126s0029, Mapoly0150s0015, Mapoly0150s0016, Mapoly0174s0004, Mapoly0232s0001,
Mapoly0502s0001, MapolyY_B0018

Identifier: 15.5.30
Parent bin: RNA biosynthesis > transcriptional regulation
